MapMan bin: Solute transport > porins > outer membrane porin (OEP21)
Species: Cardamine hirsuta
Database: MapMan bin assignment (PLAZA 5.0)
Identifier: 24.4.2
Parent bin: Solute transport > porins

Genes assigned to this bin (2):
- CARHR021240
- CARHR069960
